A KEGG organism pathway
Organism: Gracilinanus agilis (agile gracile opossum) (Eukaryotes > Animals > Mammals > Didelphimorphia)
Projected from a reference pathway through KEGG orthologs, so not all of it need apply to this organism.

## Reactions
* Phosphatidylcholine <=> Arachidonate. Phosphatidylcholine + H2O <=> 1-Acyl-sn-glycero-3-phosphocholine + Arachidonate (R01317, EC 3.1.1.4). Catalysed by secretory phospholipase A2: PLA2G1B (123232405), PLA2G12B (123236426), 123240920, 123240996, 123243119, 123243120, 123243121, 123243122, PLA2G2F (123243123), PLA2G2C (123243124), PROCA1 (123246796), PLA2G12A (123251059), PLA2G10 (123256332), PLA2G3 (123256938); phospholipase B1, membrane-associated: PLB1 (123233513); cytosolic phospholipase A2: PLA2G4D (123234074), PLA2G4E (123234075), 123240716, 123242898, PLA2G4A (123244960); calcium-independent phospholipase A2: PLA2G6 (123248769); HRAS-like suppressor 3: 123251283, 123251459.
* Arachidonate => Prostaglandin G2. Arachidonate + 2 Oxygen <=> Prostaglandin G2 (R01590, EC 1.14.99.1). Catalysed by prostaglandin-endoperoxide synthase 1: 123233706, 123233707, 123233708; prostaglandin-endoperoxide synthase 2: PTGS2 (123244793).
* Prostaglandin G2 => Prostaglandin H2. Prostaglandin H2 + Acceptor + H2O <=> Prostaglandin G2 + Reduced acceptor (R00073, EC 1.14.99.1). Catalysed by prostaglandin-endoperoxide synthase 1: 123233706, 123233707, 123233708; prostaglandin-endoperoxide synthase 2: PTGS2.
* Prostaglandin F2alpha => 15-Keto-prostaglandin F2alpha. Prostaglandin F2alpha + NAD+ <=> 15-Keto-prostaglandin F2alpha + NADH + H+ (R02683, EC 1.1.1.141). Catalysed by 15-hydroxyprostaglandin dehydrogenase (NAD): HPGD (123251419).
* Prostaglandin H2 <=> Prostaglandin E2 (R02265, EC 5.3.99.3). Catalysed by microsomal prostaglandin-E synthase 2: 123254420; microsomal prostaglandin-E synthase 1: PTGES (123235228); cytosolic prostaglandin-E synthase: PTGES3 (123250336).
* Prostaglandin E2 => (5Z,13E)-11alpha-Hydroxy-9,15-dioxoprost-5,13-dienoate. Prostaglandin E2 + NAD+ <=> (5Z,13E)-11alpha-Hydroxy-9,15-dioxoprost-5,13-dienoate + NADH + H+ (R02580, EC 1.1.1.141). Catalysed by 15-hydroxyprostaglandin dehydrogenase (NAD): HPGD.
* (5Z,13E)-11alpha-Hydroxy-9,15-dioxoprost-5,13-dienoate => (5Z)-11alpha-Hydroxy-9,15-dioxoprostanoate. (5Z)-11alpha-Hydroxy-9,15-dioxoprostanoate + NAD+ <=> (5Z,13E)-11alpha-Hydroxy-9,15-dioxoprost-5,13-dienoate + NADH + H+ (R04556, EC 1.3.1.48). Catalysed by prostaglandin reductase 3: PTGR3 (123231804); prostaglandin reductase 1: PTGR1 (123231232); prostaglandin reductase 2: PTGR2 (123237794).
* (5Z,13E)-11alpha-Hydroxy-9,15-dioxoprost-5,13-dienoate => (5Z)-11alpha-Hydroxy-9,15-dioxoprostanoate. (5Z)-11alpha-Hydroxy-9,15-dioxoprostanoate + NADP+ <=> (5Z,13E)-11alpha-Hydroxy-9,15-dioxoprost-5,13-dienoate + NADPH + H+ (R04557, EC 1.3.1.48). Catalysed by prostaglandin reductase 3: PTGR3; prostaglandin reductase 1: PTGR1; prostaglandin reductase 2: PTGR2.
* Prostaglandin E2 => Prostaglandin F2alpha. Prostaglandin F2alpha + NADP+ <=> Prostaglandin E2 + NADPH + H+ (R02581, EC 1.1.1.184, 1.1.1.189). Catalysed by carbonyl reductase 1: 123239602, 123239603; carbonyl reductase 2: 123245388.
* Prostaglandin H2 <=> Prostaglandin D2 (R02266, EC 5.3.99.2). Catalysed by prostaglandin-H2 D-isomerase: PTGDS (123235156); prostaglandin-H2 D-isomerase / glutathione transferase: HPGDS (123251287).
* Prostaglandin H2 <=> Prostaglandin I2 (R02267, EC 5.3.99.4). Catalysed by prostacyclin synthase: PTGIS (123233545).
* Prostaglandin H2 <=> Thromboxane A2 (R02268, EC 5.3.99.5). Catalysed by thromboxane-A synthase: TBXAS1 (123249553).
* Prostaglandin H2 => Prostaglandin F2alpha. Thioredoxin + Prostaglandin H2 <=> Thioredoxin disulfide + Prostaglandin F2alpha (R09506, EC 1.11.1.20). Catalysed by prostamide/prostaglandin F2alpha synthase: PRXL2B (123255792).
* Arachidonate => 15(S)-HPETE. Arachidonate + Oxygen <=> 15(S)-HPETE (R01593, EC 1.13.11.33). Catalysed by arachidonate 15-lipoxygenase: 123247523.
* 15(S)-HPETE => (15S)-15-Hydroxy-5,8,11-cis-13-trans-eicosatetraenoate. 2 Glutathione + 15(S)-HPETE <=> Glutathione disulfide + (15S)-15-Hydroxy-5,8,11-cis-13-trans-eicosatetraenoate + H2O (R07035, EC 1.11.1.12). Catalysed by phospholipid-hydroperoxide glutathione peroxidase: GPX4 (123232218).
* 15(S)-HPETE <=> 15H-11,12-EETA (R07042, EC 1.14.14.1). Catalysed by cytochrome P450 family 2 subfamily C: 123232993, 123233004, 123233006, 123236366, 123236629, 123238227, 123238228, 123238230, 123238233, 123238234, 123238235, 123238257; cytochrome P450 family 2 subfamily J: 123243734, 123245774, 123245775, 123245776, 123247875, 123247893.
* 15H-11,12-EETA => 11,12,15-THETA. 15H-11,12-EETA + H2O <=> 11,12,15-THETA (R07044, EC 1.14.14.1). Catalysed by cytochrome P450 family 2 subfamily J: 123243734, 123245774, 123245775, 123245776, 123247875, 123247893.
* 15(S)-HPETE <=> 11H-14,15-EETA (R07043, EC 1.14.14.1). Catalysed by cytochrome P450 family 2 subfamily C: 123232993, 123233004, 123233006, 123236366, 123236629, 123238227, 123238228, 123238230, 123238233, 123238234, 123238235, 123238257; cytochrome P450 family 2 subfamily J: 123243734, 123245774, 123245775, 123245776, 123247875, 123247893.
* 11H-14,15-EETA => 11,14,15-THETA. 11H-14,15-EETA + H2O <=> 11,14,15-THETA (R07045, EC 1.14.14.1). Catalysed by cytochrome P450 family 2 subfamily J: 123243734, 123245774, 123245775, 123245776, 123247875, 123247893.
* Arachidonate => 5(S)-HPETE. Arachidonate + Oxygen <=> 5(S)-HPETE (R01595, EC 1.13.11.34). Catalysed by arachidonate 5-lipoxygenase: ALOX5 (123236481).
* 5(S)-HPETE => Leukotriene A4. 5(S)-HPETE <=> Leukotriene A4 + H2O (R03058, EC 1.13.11.34). Catalysed by arachidonate 5-lipoxygenase: ALOX5.
* Leukotriene A4 => Leukotriene B4. Leukotriene A4 + H2O <=> Leukotriene B4 (R03057, EC 3.3.2.6). Catalysed by leukotriene-A4 hydrolase: LTA4H (123250469).
* Leukotriene B4 => 12-Keto-leukotriene B4. Leukotriene B4 + NAD+ <=> 12-Keto-leukotriene B4 + H+ + NADH (R03863, EC 1.3.1.48). Catalysed by prostaglandin reductase 3: PTGR3; prostaglandin reductase 1: PTGR1; prostaglandin reductase 2: PTGR2.
* Leukotriene B4 => 12-Keto-leukotriene B4. Leukotriene B4 + NADP+ <=> 12-Keto-leukotriene B4 + H+ + NADPH (R03864, EC 1.3.1.48). Catalysed by prostaglandin reductase 3: PTGR3; prostaglandin reductase 1: PTGR1; prostaglandin reductase 2: PTGR2.
* Leukotriene A4 => Leukotriene C4. Leukotriene A4 + Glutathione <=> Leukotriene C4 (R03059, EC 4.4.1.20). Catalysed by leukotriene-C4 synthase: LTC4S (123237460).
* Leukotriene C4 => Leukotriene D4. Leukotriene C4 + H2O <=> Leukotriene D4 + L-Glutamate (R09875, EC 3.4.19.14). Catalysed by gamma-glutamyltranspeptidase / glutathione hydrolase / leukotriene-C4 hydrolase: 123246281.
* 5(S)-HPETE => 5(S)-HETE. 2 Glutathione + 5(S)-HPETE <=> Glutathione disulfide + 5(S)-HETE + H2O (R07034, EC 1.11.1.12). Catalysed by phospholipid-hydroperoxide glutathione peroxidase: GPX4.
* Arachidonate => 12(S)-HPETE. Arachidonate + Oxygen <=> 12(S)-HPETE (R01596, EC 1.13.11.31). Catalysed by arachidonate 12-lipoxygenase: 123243728, 123247715.
* 12(S)-HPETE <=> Hepoxilin A3 (R07039, EC 5.4.4.7). Catalysed by hydroperoxy icosatetraenoate dehydratase/isomerase: ALOXE3 (123243987).
* 12(S)-HPETE <=> Hepoxilin B3 (R07040, EC 5.4.4.7). Catalysed by hydroperoxy icosatetraenoate dehydratase/isomerase: ALOXE3.
* 12(S)-HPETE => 12(S)-HETE. 2 Glutathione + 12(S)-HPETE <=> Glutathione disulfide + 12(S)-HETE + H2O (R13043, EC 1.11.1.12). Catalysed by phospholipid-hydroperoxide glutathione peroxidase: GPX4.
* 12(S)-HPETE => 12-OxoETE. 12(S)-HPETE <=> 12-OxoETE + H2O (R13045, EC 4.2.1.152). Catalysed by hydroperoxy icosatetraenoate dehydratase/isomerase: ALOXE3.
* Arachidonate => 12(R)-HPETE. Arachidonate + Oxygen <=> 12(R)-HPETE (R07038, EC 1.13.11.-). Catalysed by arachidonate 12-lipoxygenase (R-type): ALOX12B (123244064).
* 12(R)-HPETE => 12-OxoETE. 12(R)-HPETE <=> 12-OxoETE + H2O (R13044, EC 4.2.1.152). Catalysed by hydroperoxy icosatetraenoate dehydratase/isomerase: ALOXE3.
* Arachidonate => 20-HETE. Arachidonate + [Reduced NADPH---hemoprotein reductase] + Oxygen <=> 20-HETE + [Oxidized NADPH---hemoprotein reductase] + H2O (R07041, EC 1.14.14.80). Catalysed by long-chain fatty acid omega-monooxygenase: 123252248; long-chain fatty acid omega-monooxygenase: 123245820, 123256178.
* Arachidonate => 19(S)-HETE. Arachidonate + [Reduced NADPH---hemoprotein reductase] + Oxygen <=> 19(S)-HETE + [Oxidized NADPH---hemoprotein reductase] + H2O (R07046, EC 1.14.14.1, 1.14.14.80, 1.14.14.-). Catalysed by cytochrome P450 family 2 subfamily E1: 123236454; cytochrome P450 family 2 subfamily J: 123243734, 123245774, 123245775, 123245776, 123247875, 123247893; long-chain fatty acid omega-monooxygenase: 123252248; long-chain fatty acid omega-monooxygenase: 123245820, 123256178; cytochrome P450 family 2 subfamily C19: 123236335, 123238232.
* Arachidonate => 14,15-EET. Arachidonate + Oxygen + NADPH + H+ <=> 14,15-EET + NADP+ + H2O (R07048, EC 1.14.14.1, 1.14.14.-). Catalysed by cytochrome P450 family 2 subfamily B: 123242992; cytochrome P450 family 2 subfamily C: 123232993, 123233004, 123233006, 123236366, 123236629, 123238227, 123238228, 123238230, 123238233, 123238234, 123238235, 123238257; cytochrome P450 family 2 subfamily J: 123243734, 123245774, 123245775, 123245776, 123247875, 123247893; cytochrome P450 family 2 subfamily B6: 123242991.
* 14,15-EET => 14,15-DHET. 14,15-EET + H2O <=> 14,15-DHET (R07108, EC 3.3.2.10). Catalysed by soluble epoxide hydrolase / lipid-phosphate phosphatase: EPHX2 (123233526).
* Arachidonate => 11,12-EET. Arachidonate + Oxygen + NADPH + H+ <=> 11,12-EET + NADP+ + H2O (R07050, EC 1.14.14.1, 1.14.14.-). Catalysed by cytochrome P450 family 2 subfamily B: 123242992; cytochrome P450 family 2 subfamily C: 123232993, 123233004, 123233006, 123236366, 123236629, 123238227, 123238228, 123238230, 123238233, 123238234, 123238235, 123238257; cytochrome P450 family 2 subfamily J: 123243734, 123245774, 123245775, 123245776, 123247875, 123247893; long-chain fatty acid omega-monooxygenase: 123245820, 123256178; cytochrome P450 family 2 subfamily B6: 123242991.
* 11,12-EET => 11,12-DHET. 11,12-EET + H2O <=> 11,12-DHET (R07109, EC 3.3.2.10). Catalysed by soluble epoxide hydrolase / lipid-phosphate phosphatase: EPHX2.
* Arachidonate => 8,9-EET. Arachidonate + Oxygen + NADPH + H+ <=> 8,9-EET + NADP+ + H2O (R07051, EC 1.14.14.1, 1.14.14.-). Catalysed by cytochrome P450 family 2 subfamily B: 123242992; cytochrome P450 family 2 subfamily C: 123232993, 123233004, 123233006, 123236366, 123236629, 123238227, 123238228, 123238230, 123238233, 123238234, 123238235, 123238257; cytochrome P450 family 2 subfamily J: 123243734, 123245774, 123245775, 123245776, 123247875, 123247893; cytochrome P450 family 2 subfamily B6: 123242991.
* 8,9-EET => 8,9-DHET. 8,9-EET + H2O <=> 8,9-DHET (R07110, EC 3.3.2.10). Catalysed by soluble epoxide hydrolase / lipid-phosphate phosphatase: EPHX2.
* Arachidonate => 5,6-EET. Arachidonate + Oxygen + NADPH + H+ <=> 5,6-EET + NADP+ + H2O (R07052, EC 1.14.14.1, 1.14.14.-). Catalysed by cytochrome P450 family 2 subfamily B: 123242992; cytochrome P450 family 2 subfamily C: 123232993, 123233004, 123233006, 123236366, 123236629, 123238227, 123238228, 123238230, 123238233, 123238234, 123238235, 123238257; cytochrome P450 family 2 subfamily J: 123243734, 123245774, 123245775, 123245776, 123247875, 123247893; cytochrome P450 family 2 subfamily B6: 123242991.
* 5,6-EET => 5,6-DHET. 5,6-EET + H2O <=> 5,6-DHET (R07111, EC 3.3.2.10). Catalysed by soluble epoxide hydrolase / lipid-phosphate phosphatase: EPHX2.
* Arachidonate => 16(R)-HETE. Arachidonate + Oxygen + NADPH + H+ <=> 16(R)-HETE + NADP+ + H2O (R07054, EC 1.14.14.1). Catalysed by cytochrome P450 family 2 subfamily C: 123232993, 123233004, 123233006, 123236366, 123236629, 123238227, 123238228, 123238230, 123238233, 123238234, 123238235, 123238257.

This pathway is Arachidonic acid metabolism - Gracilinanus agilis (agile gracile opossum).
KEGG pathway gas00590
Class: Metabolism > Lipid metabolism
